Pyridoxal 5'-phosphate salvage in Gramella jeungdoensis

Class: Cofactor metabolism. Proteins placed by automatic annotation (unreviewed entries).

Sub-pathway: pyridoxal 5'-phosphate from pyridoxine 5'-phosphate
Step 1 of 1: pyridoxal 5'-phosphate synthase (EC 1.4.3.5). Genes: pdxH (E2488_14900, A0A4Y8AP02)
  pyridoxine 5'-phosphate + O2 = pyridoxal 5'-phosphate + H2O2 [RHEA:15149]
  pyridoxamine 5'-phosphate + O2 + H2O = pyridoxal 5'-phosphate + H2O2 + NH4(+) [RHEA:15817]
